Pathway: Fructose and mannose metabolism - Ascidia mentula (solitary sea squirt)
KEGG pathway amen00051
Organism: Ascidia mentula (solitary sea squirt)
Projected from a reference pathway through KEGG orthologs, so not all of it need apply to this organism.
Only part of this genome's gene assignments is listed here.
Class: Metabolism > Carbohydrate metabolism

Reactions:
- D-Glyceraldehyde 3-phosphate <=> Glycerone phosphate (R01015, EC 5.3.1.1). Catalysed by triosephosphate isomerase (TIM): LOC145909238 (145909238).
- D-Glyceraldehyde => D-Glyceraldehyde 3-phosphate. ATP + D-Glyceraldehyde <=> ADP + D-Glyceraldehyde 3-phosphate (R01059, EC 2.7.1.28). Catalysed by triose/dihydroxyacetone kinase / FAD-AMP lyase (cyclizing): LOC145897045 (145897045).
